Glycogen biosynthesis in Actinacidiphila alni

Class: Glycan biosynthesis. Proteins placed by automatic annotation (unreviewed entries).

Member: glucose-1-phosphate adenylyltransferase (EC 2.7.7.27). Genes: glgC (SAMN05216251_10411, A0A1I2BU04)
  alpha-D-glucose 1-phosphate + ATP + H(+) = ADP-alpha-D-glucose + diphosphate [RHEA:12120]
Member: maltokinase (EC 2.7.1.175). Genes: SAMN05216251_118124 (A0A1I2JMA5)
  D-maltose + ATP = alpha-maltose 1-phosphate + ADP + H(+) [RHEA:31915]
Other members. Genes: glgB (SAMN05216251_118125, A0A1I2JJP2)
